Traes_2BL_9CD6E043A targets (part 7 of 14)
Triticum aestivum, PlantRegMap

Genes with the motif in their promoter, continued:
Traes_2DL_9925FC341, Traes_5BS_4BDF479A61, Traes_6DL_28E5F3418, EPlTAEG00000009463, Traes_3AL_58EEBB571, TRAES3BF058400030CFD_g, Traes_5BL_35A6B4387, Traes_2AL_908818095, Traes_2BL_428F2BF75, Traes_4DL_19236866D, Traes_7DL_9DF6C4B86, Traes_6AS_DDB21D69F, Traes_6AL_C293D0793, Traes_2AL_357721C1E, Traes_1BL_73811B853, Traes_2DL_EEB703072, Traes_4BS_FE92BEC05, Traes_2AL_0EFC246E7, Traes_4DS_4DD992DAD, Traes_7DS_AA971E3D1, TRAES3BF035900060CFD_g, Traes_4DL_E1D37D6A7, Traes_5DL_DCF0015D4, Traes_7BL_0CB2E0275, TRAES3BF062000020CFD_g,
Traes_2AL_2B01693491, TRAES3BF054400060CFD_g, EPlTAEG00000009268, Traes_2BL_86A297DE8, Traes_6BL_07B4D2C8C, Traes_7BL_5BE94CD3E, Traes_5DL_63DB7423A, Traes_5DL_80474C1EF, Traes_6DL_E24A4B203, Traes_2AS_BF9F08371, Traes_4BL_C1B7AC45F, Traes_4AS_B3105091C, Traes_3AL_48E47B052, Traes_3B_C1F14B1D81, Traes_2BS_3E1D2BCB2, Traes_2AL_A22D94DE0, Traes_5DL_9CC4EC839, TRAES3BF274500020CFD_g, Traes_5BL_686C04088, Traes_5DS_DEAAAEFB7, Traes_1AL_B82F1573F, Traes_2DL_4D458C60E, Traes_6DL_BAD5B9DD2, Traes_5DL_675497E5A, Traes_5DL_21B9CAB8D,
Traes_3B_F766C715C, Traes_2AL_C81AD8F5E, Traes_4BS_62FE27332, TRAES3BF076800020CFD_g, Traes_4AL_A4FE91330, Traes_4BS_F8C30B1DD, Traes_6DL_256D92F8A, Traes_2DL_A685096BD, Traes_2DL_213D50BC5, Traes_1BL_FCDA1BB2D, Traes_5BS_9A5DEAB72, Traes_7DL_4E1941E5D, Traes_7BL_2CBA3F098, Traes_6AS_EE0AB7C421, Traes_2BL_9AD1852E1, Traes_6DS_F0FC6A475, Traes_5BL_7DD729DCA1, TRAES3BF065400060CFD_g, Traes_6DS_49E3DF43C, Traes_4BL_6C6036EB6, Traes_4DL_8F8167BDE, Traes_2DS_3B4535629, Traes_5BL_8FD3E826D, Traes_2AL_6C9F7929D, TRAES3BF030400010CFD_g,
Traes_7DS_4079CFD9B, Traes_4DL_CF33CEEDC, Traes_2AL_8EAE3317F, Traes_4DS_5B29EE3DD, Traes_4DL_6DA1124C5, Traes_3DS_86DD6E0A6, Traes_4AS_94D7A563D, EPlTAEG00000006166, Traes_7DS_FA3B12855, TRAES3BF026500080CFD_g, TRAES3BF080800010CFD_g, Traes_6AS_CC8B21340, Traes_1BL_3BD29FFFF, Traes_5DL_6B9E89717, Traes_7AL_EC780485C, Traes_1DL_5CFDC2A24, Traes_2BS_9AC70EA61, Traes_7BL_F8019BFE6, Traes_3AS_E64FFFCCE1, Traes_6DL_DCE081922, TRAES3BF142600030CFD_g, Traes_1DL_C26D9AF4F, Traes_1DL_A556D8590, Traes_5BL_CB26F3E25, Traes_4DL_8A1FA1F55,
Traes_4DL_EA0E3A118, Traes_2DL_3A0D67F79, TRAES3BF089300140CFD_g, TRAES3BF080100120CFD_g, TRAES3BF093300020CFD_g, TRAES3BF090200010CFD_g, Traes_1AL_8DAD49AC3, Traes_2AS_F8779F643, Traes_6AS_8B3190A99, Traes_1DS_A6CE0B5FB, Traes_2DL_9D7C3FCC2, Traes_7BS_0CDA27DA6, Traes_5DL_21090CF5B, Traes_6DS_F00EB2E011, TRAES3BF042100060CFD_g, Traes_5AL_FFACB1DE8, Traes_6AL_6E6C380B9, Traes_5BL_D71543428, Traes_2DL_76460989D, Traes_2AL_02BEB30C5, Traes_2BS_2CA9DB5DE, Traes_6AS_331384F611, Traes_1AS_643F8DBEF, Traes_4AL_1B5729478, Traes_6AS_A1CD1A773,
Traes_2DL_6544D468B, Traes_5BL_B5FEA5AD6, Traes_1DS_640A919C0, TRAES3BF142500010CFD_g, TRAES3BF091400150CFD_g, TRAES3BF002600120CFD_g, TRAES3BF088200010CFD_g, TRAES3BF105800110CFD_g, Traes_4BS_D989297BB, Traes_3AS_5587F2F9F, Traes_2BL_BF58D5373, Traes_2DS_F0508B970, Traes_5BL_7F84602F3, Traes_7DS_3B08482C9, Traes_1BL_212EC3A2C, TRAES3BF042100180CFD_g, Traes_7AL_979B94E75, Traes_1DL_AF382E25F, Traes_1BS_9A34BCF53, Traes_6DS_893F318A9, Traes_3AL_95403ABBA, TRAES3BF115000050CFD_g, Traes_7DL_38DEE015D, Traes_6DS_F6C7E588F, Traes_1DS_248F1A4C2,
Traes_1AL_5A569D967, Traes_6AS_8DED30A62, Traes_7DS_A79725C81, Traes_7AL_0D6795125, Traes_2AS_F7EAB086C, TRAES3BF279000050CFD_g, Traes_1AL_69DF3DE15, Traes_3DL_B6A71ECBA, Traes_4BL_401D6012A, Traes_1BL_A8B8F33D9, Traes_7DL_9423AB6A4, Traes_3AL_9FC13B618, Traes_1AL_BBEDA2EB5, Traes_2AL_141E84A2C, Traes_2DL_7BD6D9C1D, Traes_7BL_7B8F160D2, Traes_5DL_003212F7B, Traes_5BL_F3404AA56, TRAES3BF091400210CFD_g, Traes_4DL_CECD2DD03, Traes_2BS_F5C1FCE3C1, Traes_4DS_10FA20473, Traes_2BS_3F8D903181, Traes_4BS_4FA650E55, Traes_5BL_BD3EBE983,
Traes_4DS_27F218F1F, Traes_7DL_4DBCB0396, Traes_4AS_F128173A9, Traes_3B_96F9FDC4A, Traes_4AL_F0194B6CB, TRAES3BF020100140CFD_g, Traes_1AL_7E05D3432, TRAES3BF026200070CFD_g, Traes_2BL_FC2924B96, Traes_6DS_18D0266CD, TRAES3BF074400080CFD_g, Traes_2DS_EFDF20C1F, EPlTAEG00000005143, Traes_5AS_946254F01, TRAES3BF265800060CFD_g, Traes_6DS_6E7BA233C, Traes_7AL_7A73E11E5, Traes_5DL_5AA37C7BB, Traes_6DS_4EF69F6E8, Traes_3DS_D545AC104, Traes_5BS_CA6EE9085, Traes_6AL_CACE71FF7, TRAES3BF052700070CFD_g, Traes_4BL_F765C4AA5, Traes_2BS_7575CBD10,
Traes_7DS_EDB582D21, Traes_4DL_35A849A61, TRAES3BF065400050CFD_g, Traes_6AL_7811FFF66, Traes_2BL_4DDAB77A8, Traes_5AS_92A2943D1, TRAES3BF086500050CFD_g, Traes_6BL_63FB12617, Traes_2AL_0F3B1D0EC, Traes_3B_15174C05C, Traes_4BS_EB86765F7, Traes_5BL_1CD427BFB, TRAES3BF050300030CFD_g, Traes_7DS_C8DE00FB5, TRAES3BF021100090CFD_g, Traes_1AS_FBC23B71F, Traes_2DS_B8DAE16C8, Traes_5BS_E63B64042, Traes_3AS_496047B73, Traes_6DS_C2E0F7B0F, Traes_5DL_552D892DE, Traes_4DS_DBE3AAFF7, Traes_4AS_B984297FD, TRAES3BF086300010CFD_g, Traes_5BL_45451B547,
TRAES3BF020100030CFD_g, Traes_1BL_BEB9C6E29, Traes_4DS_F16139A9C, Traes_2BL_3795D5101, TRAES3BF155700010CFD_g, Traes_5DL_FA626A188, Traes_1AS_A97D04B6E, Traes_6AL_0AFFB6EB0, Traes_4DL_FF875392B, Traes_2BS_FE7DF33CC, TRAES3BF034200050CFD_g, Traes_4AL_8471BAE31, Traes_7BL_E3900008D, Traes_4DL_E496F12BB, Traes_2BL_33F40653B, TRAES3BF070900130CFD_g, Traes_5DL_7E789B13F, Traes_7DL_90D6E430F, TRAES3BF134000010CFD_g, Traes_1AL_F680FEF7A, TRAES3BF010400230CFD_g, Traes_1DL_6DCAF6C80, Traes_6DS_11583F62A, TRAES3BF037500010CFD_g, Traes_1AL_764D4F4C2,
Traes_2AL_155A9064C, Traes_7DL_6F84F387C, TRAES3BF155600010CFD_g, TRAES3BF043700200CFD_g, Traes_2DS_2CB4C2389, EPlTAEG00000008286, Traes_2AL_3571FB514, Traes_7AL_FBCAE4CF4, EPlTAEG00000007263, Traes_7DS_B4368DB84, Traes_1DS_AD06EA5E4, Traes_7DS_189F45C8E, Traes_1BL_24850CFA6, Traes_2DS_B174E583E, Traes_2DS_F9FDF987E, Traes_1AL_91299CB97, TRAES3BF073700070CFD_g, Traes_4AS_B1DE7ABF8, Traes_7DS_451E2F060, Traes_7AL_1522CB55B, Traes_6AL_8A8F5496F, Traes_4DS_2CE9E3235, Traes_1AS_BA86074B6, Traes_5DL_C93641E43, Traes_5BL_8D1C1A4E0,
Traes_2BL_5191CFAEC, Traes_5BL_1F22A523A, Traes_7DS_A5FF031DF, TRAES3BF024300240CFD_g, Traes_6DL_A744706DE, Traes_4DS_F4A719611, Traes_2BS_EB770B1F7, Traes_5AL_95F17EB07, Traes_2BS_E12288CD6, Traes_7DL_5ED7124B2, Traes_4BL_719B183D9, Traes_2BS_BFA4E36B5, Traes_6AL_90B062F76, Traes_7AS_1B650A058, Traes_2BL_4D27226C7, Traes_2AS_447395A66, Traes_5BS_B5A6A3EF7, Traes_1BL_3CA11EAB6, Traes_7DS_B8D8503092, Traes_2AS_FE8CA85C9, TRAES3BF048900130CFD_g, Traes_5BL_41A447CB6, EPlTAEG00000009438, TRAES3BF117100020CFD_g, Traes_6BL_E02C54E2C,
Traes_4BL_65A10E831, Traes_5AS_8756ECB5A, Traes_7AS_1135BEC74, Traes_5DL_90126DC7F, Traes_5BL_55BED3C69, TRAES3BF015500060CFD_g, Traes_1DL_E8A013599, Traes_5BL_51C644371, Traes_7DS_649C86819, TRAES3BF279000080CFD_g, Traes_5BL_635B0AB02, Traes_7DL_C62739F87, Traes_2DL_B0DF9C2A0, Traes_3AL_E4B286DAD, Traes_4BS_3A97309DD, Traes_6AS_E89EE5F07, Traes_3DL_441FB3597, Traes_2AS_8AA970F1F1, Traes_4AS_4CB4C153B, Traes_4DL_E084B520F, Traes_7BL_3F820DEBB, TRAES3BF086800070CFD_g, Traes_5DL_3CE28EBD4, Traes_7DS_222AC25AF, Traes_2AL_EC7E877F51,
Traes_2DL_6C96847B3, Traes_6DL_9B72CC6A7, Traes_3AL_2B49570F4, Traes_1DS_847384410, Traes_2DL_72ABD4CBD, TRAES3BF181300020CFD_g, Traes_3DL_EB287F877, Traes_6DL_C4DC2B23A, TRAES3BF010600160CFD_g, Traes_4AL_185A11E81, TRAES3BF064800100CFD_g, Traes_2AL_8AF8C2665, Traes_2DL_8A90A6C4F, Traes_5AS_596FA51F4, Traes_5DL_DB5743487, Traes_2BL_9EE3A68FD, Traes_1AS_B1C8BE174, Traes_4AS_B6FF7C329, Traes_4AL_537D37E9D, Traes_2BL_08F554A3C, Traes_5DL_24157A28D, Traes_6AS_87BF09639, Traes_2BL_E9F36EA44, Traes_4DL_D0F3E9568, Traes_5DL_F2955A6D3,
TRAES3BF078000020CFD_g, Traes_6BS_EB9B0EC98, Traes_2BS_72E025BAE, Traes_6BS_59997C24A, TRAES3BF151500040CFD_g, Traes_4DS_A5E575FE0, TRAES3BF115300090CFD_g, Traes_4DL_09F7B3F5C, Traes_2DS_3BA30684F, TRAES3BF002600050CFD_g, Traes_7DS_7A2F06C7C, Traes_7BS_61D8EEE4A, Traes_2BS_6C8F31D65, Traes_6AL_F774BD97D, TRAES3BF114000080CFD_g, Traes_7AL_3F9F1FCBC, Traes_2BL_B9145D951, Traes_6AS_FBBCFBCB0, Traes_6DS_7801A44F0, Traes_4DS_A8CFE32D0, Traes_6AS_C0CDA6A86, Traes_1AL_0A80F5807, Traes_3AL_89A8D8809, Traes_2AS_84EA9C609, Traes_6DS_6B110A28A,
Traes_7DL_06A129B0D, Traes_4AS_AB9088E9B, Traes_1AL_16EAFFACD, Traes_4AL_B9FA07247, Traes_2BL_A0BD5C860, Traes_6DS_0A63BBC50, Traes_7BL_D4F8A3025, Traes_1AS_6856B29BB, Traes_2DS_76990DDD8, Traes_6AS_0F3E7551D, Traes_4DS_937F0A44D, TRAES3BF265100010CFD_g, Traes_6AS_AA3E6A77A, Traes_1BL_8A01D4BD8, Traes_3B_59F3A656E, Traes_2BS_1CDFC2FF61, Traes_2DL_49A1EAC27, Traes_4AL_BC3EC33D9, TRAES3BF102700020CFD_g, Traes_4BS_C94D97F08, Traes_4AL_C05CDAE1A, TRAES3BF008500170CFD_g, TRAES3BF157000080CFD_g, Traes_1AS_FC28E3C2D, TRAES3BF067500010CFD_g,
Traes_4DS_6B79E8CA2, Traes_5BS_E5052E902, Traes_2DL_A5C248B66, Traes_2DL_AA319AB9D, TRAES3BF094000060CFD_g, Traes_4BS_F1E3E59FF, Traes_1AS_408332830, Traes_7DS_C6A3C10A6, TRAES3BF011700090CFD_g, Traes_6BS_15A4A5B10, Traes_2AL_5C9497802, Traes_4AL_DEDDEE2BB, Traes_1AS_8137937E1, EPlTAEG00000000419, Traes_7AL_CC239739D, Traes_3AL_D3C887D10, Traes_5BL_416FC1C4B, Traes_5DL_75D8DFBA7, Traes_4BS_32FB321AE, Traes_4DL_3F6E62DAB, TRAES3BF063400010CFD_g, EPlTAEG00000001010, Traes_6AL_6926D08B4, EPlTAEG00000008527, Traes_6AL_AC1DA0AE6,
Traes_5DL_B3C8DD9AA, Traes_6AS_C80062CDC, Traes_7DL_9159FD391, Traes_4DL_F235A3461, Traes_1BS_8927B4ADE, Traes_4AS_A7507A8AF, Traes_2DL_42C74A0D6, Traes_6DL_1F3E2EB62, TRAES3BF026500160CFD_g, Traes_3AL_09042FCEC, Traes_1BL_75E61656E, Traes_2DL_E153C9239, Traes_7DL_F652F42F0, Traes_5BL_AE8250D12, Traes_2AL_9410F933C, TRAES3BF047700010CFD_g, Traes_5DS_DA324AE92, Traes_4AL_1B3E7B791, Traes_7AS_17039715B, Traes_4BL_BCC3FB7E7, Traes_2DL_4AFA32D90, Traes_7AL_C5650E573, TRAES3BF032400040CFD_TG, Traes_3DL_6470247C7, Traes_6DL_FB8754E4C,
Traes_2BS_62DD26D63, TRAES3BF089200020CFD_g, Traes_6AS_475EE0A18, Traes_4AL_92E1FDAEE, Traes_7DL_A562962E6, Traes_2DL_C141AAB8D, Traes_3AS_ECE41BFF7, TRAES3BF040600060CFD_g, Traes_2BS_C25203771, TRAES3BF048200010CFD_TG, Traes_1DL_6A8F0AD75, Traes_5BL_C1E5BBED1, Traes_5DL_07DC060D1, Traes_1DL_4F703A523, TRAES3BF029400040CFD_g, Traes_1AL_9D0A4EF5F, Traes_7DL_B3F049C69, Traes_6BL_FBF9DA7CE, Traes_2AS_7377C20831, Traes_4AL_44D9F5A49, Traes_5DL_4B897F1D4, Traes_7BS_5BA8048BE, Traes_4AS_88AF0FDF6, TRAES3BF043700080CFD_g, Traes_4BS_7E022A3E8,
Traes_2BS_CEC883E28, Traes_2AL_EED22DA86, Traes_2DL_1B2F5B7B9, Traes_5BL_14171D17D, Traes_4BS_D9C942644, Traes_6AL_6E13BE581, TRAES3BF061200010CFD_g, Traes_4AL_03D0B9AAA, Traes_1DL_54D602B04, TRAES3BF077900030CFD_g, Traes_5BL_0B274B1F5, TRAES3BF033900070CFD_g, Traes_2BS_5BBDB5FE6, Traes_5DL_C54B425D7, Traes_6AS_2FEC483D4, TRAES3BF113200040CFD_TG, Traes_2AL_D80CF5F64, Traes_3B_3C2EB8984, Traes_1AL_905A920BE, Traes_4BL_BD339F30B, Traes_5BL_AF481EB9B, TRAES3BF057800090CFD_g, Traes_4DL_A266BC7CA, TRAES3BF066700030CFD_g, Traes_1BL_2977DC4B6,
Traes_3AL_92BF3EFDE, Traes_1BL_13BC76A5A, Traes_4AL_F203E8D1C, Traes_6AL_5DB26D9A4, Traes_1DL_BB059EC44, Traes_2BS_8D135783E, TRAES3BF074200040CFD_g, Traes_4DS_EF6AEA8A0, Traes_7DL_1C864D382, Traes_5DL_F32C2291C, Traes_7AL_FDF10C76E, TRAES3BF090400030CFD_g, Traes_5AS_962BCA20C, Traes_2AL_0293964FF1, Traes_2BL_96E46BE05, TRAES3BF058700070CFD_g, TRAES3BF053500140CFD_g, Traes_1BS_118D12EED, Traes_4DS_6039E7652, Traes_5BL_1D39417A2, Traes_6AS_DFEA88D88, Traes_1AL_996BDEFEC, Traes_2DL_6F7BCBB021, Traes_4AS_4995E7289, Traes_5BL_F0C94BA2D,
EPlTAEG00000005453, Traes_6DS_55643F0F6, Traes_2DL_29A9E6E2D, Traes_4DS_AF255CEF6, Traes_4AL_1CD626203, Traes_1DL_5CA5E7E0F, TRAES3BF172000040CFD_g, Traes_5DL_B25AF1570, Traes_7BL_95B1705A2, Traes_3DL_D12BB3CDF, Traes_5BL_7A80FE487, Traes_5AL_2B25AD58F, Traes_5DL_C3D5A5807, Traes_4DL_945F075C9, Traes_6AL_D85109FAA, TRAES3BF011700050CFD_g, Traes_2AL_F90F36ABD, Traes_2AL_EF05D6EF1, Traes_5DS_657434AC4, Traes_1BL_EB3E94642, Traes_2DL_F876C4D0E, Traes_4BL_DA8EB84A0, Traes_2AS_077458738, Traes_5DL_9BB922187, Traes_1BL_F6204D641,
Traes_6DS_42C782F7B, Traes_6BS_F7467724F, Traes_5DL_AF6DDC857, Traes_4AS_0188B6C3C, Traes_1BL_BF21B0778, Traes_1DL_5A32FE8B8, Traes_4AL_50F84245B, Traes_5BL_4700CC358, Traes_4DS_F75598562, Traes_5BL_831073124, Traes_7DS_B656C30EB1, Traes_4AL_DA2E8C68F, Traes_6AS_80C96A4E5, Traes_6AS_5A93557EF, Traes_2DL_9B77AD80B, Traes_1AS_A3F10EEF9, EPlTAEG00000003077, TRAES3BF136600110CFD_g, Traes_1AL_F52A80CEB, Traes_6AL_A104F5F9E, Traes_5BL_AF4BDE753, Traes_2AS_EAD6C2CFC, Traes_4BS_5673FB90E, Traes_2DL_9BF2F5645, Traes_2BS_CAA1398DB,
Traes_7DS_EAD4D9C44, Traes_7DL_BE3A7AD40, Traes_6BL_2B9222522, TRAES3BF039900010CFD_g, Traes_5DL_E63EEE9DD, Traes_5AL_9AA8A9036, Traes_5AL_F8DEBE8E7, Traes_5DL_ACCD93448, Traes_1DS_34EFDA767, Traes_7DL_DFECD09C2, TRAES3BF279000140CFD_g, Traes_7BL_07CB426B4, Traes_4AL_6A3037137, Traes_4AS_8D7CEBCE0, Traes_7DL_85376794B, Traes_4BL_68E094E3F, Traes_2AL_10DA5FD50, Traes_4AL_C06758EF0, TRAES3BF046100040CFD_g, Traes_2BS_EECDF8348, Traes_5DL_F86CFD34B, Traes_6DS_FBB487C2F, Traes_3AL_57041D8D01, Traes_4AS_03A679D8F, Traes_5BS_8FCE2A37E,
Traes_2DL_DF8651BC4, Traes_6DL_5C4CCEFB4, TRAES3BF083000280CFD_g, Traes_7DL_CDB96268D, Traes_4AS_2D88ED3F8, Traes_6AS_37008F637, Traes_2BL_D10142FD1, Traes_7AS_8133084E3, Traes_2AL_6FF43A0FD, Traes_1AL_816D5E159, Traes_6DL_841501441, Traes_2DL_F889D769E, TRAES3BF089800030CFD_g, Traes_7AS_C6D54DA2D, Traes_7DL_F552D122D, Traes_6BL_E184FA5D4, Traes_2DS_66DA423D1, Traes_5AL_1F9A1AC37, TRAES3BF023900010CFD_g, Traes_2DL_D83CC526F, Traes_2AS_A9B96E2B9, Traes_7AS_E1FB41361, Traes_6AL_86CD2C27C, TRAES3BF169000030CFD_g, TRAES3BF011100060CFD_g,
Traes_6AS_EBADF37C7, Traes_5BS_F128385EB, TRAES3BF049800100CFD_g, TRAES3BF091400320CFD_g, Traes_2AS_320F991FA, TRAES3BF036000020CFD_g, Traes_5BS_BA5675E0D, Traes_4BL_39D269E13, Traes_7AS_CE70A891F, Traes_5DL_39926945A, Traes_1BL_05865F944, Traes_2AL_017F41CCE, Traes_5BS_5AC020AE5, TRAES3BF113700020CFD_g, Traes_6AL_B013D8936, Traes_3AL_DBC8BFDAA, Traes_5DS_F7BDEFF2D, Traes_2AS_ADA59BD4F, Traes_2BL_80C5AC1E6, TRAES3BF043600130CFD_g, Traes_2BL_686AC8841, Traes_2DL_CE65BDD4C, Traes_4AL_A40525A54, Traes_1DL_C8A434071, Traes_5DL_8F7AC72B0,
Traes_6AL_E5307197A, Traes_4AL_FB21608E8, Traes_6BL_D6CCFBDDC, Traes_2BL_416726B4E, TRAES3BF078700180CFD_g, Traes_1DS_84F9F239F, TRAES3BF059100040CFD_g, Traes_2DL_A4E7299EA, Traes_7AL_4A3378136, TRAES3BF080100050CFD_g, Traes_7AL_58429010B, Traes_1BS_F1A1E31AC, TRAES3BF018900040CFD_g, Traes_7DL_F842DB269, Traes_2BL_AE6424882, TRAES3BF032700100CFD_g, Traes_4DL_B0E273752, Traes_7AS_7DC2551CA, Traes_5DL_515DF8026, Traes_6BL_67708CB61, Traes_3AS_FF3A7F279, TRAES3BF110900030CFD_g, Traes_4BL_760143D11, TRAES3BF028000060CFD_g, TRAES3BF076900020CFD_g,
Traes_2DL_E86BA9F02, Traes_5BL_D412D28CC, TRAES3BF144700050CFD_g, TRAES3BF159700020CFD_g, Traes_1BS_940F2E757, TRAES3BF034000030CFD_g, TRAES3BF020200110CFD_g, Traes_1BL_67550DBC2, Traes_6AL_79A8397C3, TRAES3BF053400010CFD_g, Traes_4AS_3D18CD1F2, Traes_5BL_37ECD3B1E, Traes_4BS_B5519C4BF, Traes_2BS_C270C0C9F, Traes_1DL_28B10263A, TRAES3BF089000010CFD_g, TRAES3BF181300010CFD_g, Traes_2BL_28A7E0BF8, Traes_4DS_07F394006, Traes_3DL_6B1815F7D, Traes_3DS_32092CFF0, Traes_6DL_8557FAE35, Traes_7DL_4ABBF0B9B, Traes_6DS_DDDDD4154, Traes_4DL_ADEB673B0,
Traes_5DL_DF61ED9DA, Traes_7AL_9EFCAA261, Traes_2AL_A6DF4B935, Traes_1DS_F957D1B2C, Traes_4AL_AE1C2F50D, EPlTAEG00000008255, Traes_5DS_C0B23B9AC, Traes_6BL_6E72E953E1, Traes_4DL_B505BF73B, Traes_5DL_F5063699D, Traes_5DL_46C632C69, Traes_6AS_E02218FC7, Traes_5BL_5AED7F9CC, Traes_1AL_67C82F734, Traes_1AL_2AC682D6D, Traes_7AL_051AEA32C, Traes_5DS_A81FAF5FC, Traes_4DL_EA476EAB7, Traes_1BL_2B5FBD5D8, Traes_2DS_0211DE260, Traes_4AS_14FF2A631, Traes_2BS_6A66DB243, Traes_2BS_E724F5F0C, Traes_2BL_52480A403, Traes_4BL_B4F048033,
Traes_4DL_E290C1510, TRAES3BF060700090CFD_g, Traes_4AL_8952EE772, Traes_1AL_07ADD1FD1, Traes_1AL_A418BBC30, Traes_6DL_DCC989DA7, Traes_4AL_C93A36B92, Traes_6DL_D8D14EC49, EPlTAEG00000005777, Traes_3DS_F37097BF9, Traes_2AS_84EA9C6091, Traes_5BL_3A1A752B7, Traes_2AS_F264F5998, Traes_1AS_10B07C9B9, TRAES3BF031700020CFD_g, Traes_5BL_508BFCCEC, Traes_5BL_031716E54, Traes_5BL_FE6764BE9, Traes_7DS_D417E8FEF, Traes_5DL_EB47672ED, Traes_1BS_2156D66E1, TRAES3BF008500140CFD_g, Traes_6BL_4B189C2D11, Traes_4AL_60DF5384D, TRAES3BF085600010CFD_g,
Traes_4BL_439640B19, Traes_6DS_9BBDCC9F7, Traes_1DS_86CA73DA0, TRAES3BF093200040CFD_g, TRAES3BF052300110CFD_g, Traes_7BL_9245842D2, Traes_4AL_DFFEABB2B, TRAES3BF267300030CFD_g, Traes_7DS_0B74D3494, TRAES3BF114600100CFD_g, TRAES3BF036000190CFD_g, TRAES3BF032000060CFD_g, Traes_4BL_C62EB55A7, Traes_1AL_C8A2D7C80, Traes_5DL_BFF6ED3B7, Traes_4AS_147020D73, Traes_1BL_E334627B1, TRAES3BF031900030CFD_g, Traes_4BL_3F96B7240, TRAES3BF072400100CFD_g, Traes_2AS_62A799F35, Traes_6DS_9C8D795DA, Traes_2AS_5DF52D5D1, Traes_6DL_882BC1812, Traes_7DL_EFB19C389,
TRAES3BF000200030CFD_g, EPlTAEG00000000678, Traes_4BL_37D5C24DC, TRAES3BF066600010CFD_g, Traes_2BL_B44C2F00B, Traes_2BS_B36CAD1D5, Traes_3B_A28A42485, Traes_3AS_023C834D6, Traes_4BL_1FEA56C34, Traes_5BS_88C594A72, Traes_7BL_C3767CE61, Traes_6DS_EBBE8AE2A, Traes_5AL_6FD9AE7EB, Traes_4BS_8B93BC3E5, Traes_2BS_8D83D7037, Traes_5AL_D49188D25, Traes_7BS_2A0CF554F, TRAES3BF072400200CFD_g, Traes_1AL_CCDAC9481, Traes_2AL_F5BD61A44, Traes_2AL_E25E6DC7F1, Traes_1BL_1D19EF255, Traes_4AL_045792989, Traes_6AL_A17F3F6DB, Traes_4DL_2FA0A3721,
Traes_1AL_C4A75551B, Traes_5BL_0DB47CE0A, Traes_2DL_0232E4102, Traes_5BL_39FD9626E, Traes_5DS_415E59D0D, Traes_6DL_865644EC4, Traes_5DL_73134803E, Traes_1DL_F3B09CD5B, Traes_2BS_99DE3BD8C, Traes_5AL_FB26B1C25, TRAES3BF026100040CFD_g, Traes_2DL_588E9C93A, TRAES3BF002600070CFD_g, Traes_4BS_02C28E638, Traes_1AL_4838D477F, Traes_6BS_32CB3FA67, Traes_2AS_3BC93B2F1, Traes_1BS_06BB96937, Traes_1DL_8809CD0A8, Traes_2DS_072F43960, Traes_1DS_4FAD3903A, Traes_1AL_7F6DF3705, Traes_2AL_B2FFD8D01, Traes_6DL_534DC1B5D, Traes_6DL_FE43CA801,
Traes_2DL_529E6D77D, Traes_6AL_A544534A2, Traes_1DS_5A811304F, TRAES3BF086200020CFD_g, Traes_4BL_7F7C32A38, Traes_7DL_5C0E20D7F, Traes_2BL_07AD14DF5, Traes_4BL_B6F405E47, EPlTAEG00000001758, Traes_4DL_A7C20D418, Traes_6DS_E9D8FA12F, Traes_5AL_D45BCF3E2, Traes_5BL_BFD961CFA, Traes_3AS_026945785, Traes_1DS_8D64B08C4, Traes_4BS_09485E9072, Traes_7DL_F847980CE, Traes_7DS_1D001FAE8, Traes_4AS_C318715F9, TRAES3BF093700080CFD_g, Traes_1BL_F65DE7954, Traes_2AS_E77AB4BD1, Traes_2DL_0D2359A4B, Traes_6AS_522122669, Traes_6DL_5336D3942,
Traes_2DL_C71C20781, EPlTAEG00000007126, Traes_1BL_7E4E9C2CB, Traes_7AS_58A3F9BE8, Traes_1BL_CDB5E50C2, Traes_2BL_16BE5361C, Traes_4BS_00FD10033, Traes_1DL_37B9C1613, Traes_4BS_C5754B642, Traes_2AL_D0E9D30CA, Traes_1DS_70B3BCD70, Traes_2DS_85C61DD1B, TRAES3BF006400060CFD_g, TRAES3BF010800070CFD_g, Traes_2AS_E2FE3E78B, Traes_1AL_06FED2723, Traes_2DS_3ED3F7AC2, TRAES3BF002600020CFD_g, TRAES3BF053500070CFD_g, Traes_2AL_1B22EA0AD, TRAES3BF001200010CFD_g, Traes_5DL_3A3D922B9, Traes_5DL_D801CE58D, Traes_3DL_8C0D8B750, Traes_5DL_18F2E78E0,
TRAES3BF028200040CFD_g, Traes_2DL_E95A6A101, Traes_2AL_66F133923, Traes_6AL_B93243E26, Traes_3DS_A226C720F, Traes_4DL_BE9B0E1A6, Traes_2DS_954CBB92C, Traes_4AL_267FD0D43, Traes_2BL_9E09E136C, Traes_3AS_FC23F0238, Traes_7AL_A75D5C56E, TRAES3BF035600040CFD_g, Traes_5BL_52756BBE2, TRAES3BF078000110CFD_g, Traes_7DL_672A0BF13, Traes_4DS_374EC7E93, Traes_7AL_B6B3EFAC6, Traes_1DL_B24BAF761, Traes_6AS_54A2DE67D, EPlTAEG00000006109, Traes_2BL_0CCE42A38, Traes_7DL_2351C7EEB, Traes_5DL_B1E2378F2, TRAES3BF010800110CFD_g, Traes_5DS_D27898B48,
Traes_7AS_9206BEE69, Traes_4AL_C9E141215, Traes_2BL_9113AEA63, Traes_7DS_B7E356F89, Traes_4DL_B5AD96B55, Traes_5BL_47672B78E, Traes_3AS_25B3B7D921, Traes_2AS_9AE4073B0, Traes_4BL_D78247059, Traes_5BL_29C66862B, Traes_5BL_E1895F639, Traes_4BL_DF15F7986, Traes_1DS_54B3EABE1, Traes_7DS_640399FC8, Traes_4BS_AD3C7F651, TRAES3BF058100120CFD_g, EPlTAEG00000001903, Traes_2DL_719D7670E, Traes_4AL_769FF73F6, Traes_1AL_4E84008D2, Traes_4DL_E4A26F9E9, Traes_6DL_1B602AE2C, Traes_5BL_CF868508E, Traes_6AS_390A9B9F4, Traes_5DS_8C81EDC02,
Traes_2BL_690728F61, Traes_6DL_D9C861357, Traes_2BS_959A4E58A, Traes_6AL_0BCC7C4C8, Traes_7AS_7E39DDA85, TRAES3BF090300080CFD_g, Traes_4AS_BD60678B0, Traes_7DS_0B8F35E91, Traes_2DL_4F9F8F1F0, Traes_4DS_7B83954C5, Traes_7DL_A321818FB, Traes_2AS_721058D41, Traes_4DL_53E54B071, TRAES3BF090100150CFD_g, Traes_7DL_DF97DD324, TRAES3BF029000010CFD_g, Traes_2DL_21505C158, Traes_4AL_D754DC960, TRAES3BF279900060CFD_g, Traes_2DS_86D61A239, Traes_1BL_94FBC2CD5, Traes_4BS_A53F8B91F, Traes_2DL_9B76EC117, Traes_7AS_3C7AFBB17, TRAES3BF036000050CFD_g,
Traes_2DL_ACE701219, Traes_4BS_2A7D13468, TRAES3BF067800220CFD_g, Traes_4BL_518630DDF, Traes_1AS_17306388F, TRAES3BF015800070CFD_g, Traes_4DL_DFBBE8ADA, Traes_6AL_BFF9BD51D, Traes_2DL_106DD3F41, Traes_5BL_0851323D6, Traes_7BS_FD09F04FA, Traes_7AS_0B0DC9CE5, Traes_7AS_E8E92285C, EPlTAEG00000003001, Traes_7AS_631A20A84, Traes_5AL_BD0119116, Traes_2DL_BC0AE4A60, Traes_2BL_0B90A6F39, Traes_6AL_55DCB41C2, Traes_4AL_9E8AB43ED, TRAES3BF027100020CFD_g, Traes_5DL_1299E23A4, Traes_7DS_42F8FD2BD, Traes_5BL_8762AB763, Traes_5DL_FC5E1C178,
Traes_5DL_CBBDBB30B, Traes_2DL_6FBEB9ED0, Traes_7BL_9451341A9, TRAES3BF012800060CFD_g, Traes_5BL_3F78FBC9D, Traes_5BL_F8A9EEED5, Traes_4AL_8EF2C2D8D, Traes_5DL_E0456129E, Traes_7AL_46EA905C1, Traes_1AS_75720A48C, Traes_1BL_A7A180B22, Traes_2DS_2BD6C3893, Traes_6DS_AFCDCF3F8, Traes_7AS_B77C9DE4D, TRAES3BF058200010CFD_g, Traes_1BL_CD6DA1BD3, Traes_4AL_A817C78D7, Traes_7BS_FD518D857, Traes_7AL_A701098F8, Traes_5BS_BA048F803, Traes_1DL_58ED20054, Traes_7DL_FB6D44AFB, Traes_2AL_D6F695EF9, Traes_7AL_5BBAC2C7D, Traes_5BS_2DC7CFA7F,
Traes_6AS_7B3C53009, Traes_2DS_7C682DDE6, Traes_5DL_3E77D28A6, Traes_2DL_7679795E3, Traes_3B_46AA3CEBD, TRAES3BF004400040CFD_g, Traes_1AS_6335D421D, Traes_5AL_20D235B9F, Traes_5AL_922FDD124, Traes_6DS_F78138578, Traes_5DL_E2477BC0B, Traes_5BL_CD93C29F2, Traes_2BL_E57C6876A, Traes_5BL_ED7A90D27, Traes_7DL_C4F9BED90, Traes_1BS_BBFE06332, Traes_1DS_6BB72A9B9, TRAES3BF113400170CFD_g, Traes_5DL_F5C6089BD, Traes_6BL_7D54627BB, Traes_1BS_6DFADDF00, Traes_1BL_B4E3F3A72, Traes_5BL_EA85CB6BC, TRAES3BF065400070CFD_g, Traes_5AL_315935965,
Traes_4AL_4EBA3F323, Traes_6AS_5BDA94A31, TRAES3BF070800020CFD_g, Traes_2AL_8D3A3687D, Traes_5DL_8ABCB84A7, Traes_2DL_C1F0700CA, Traes_2AL_56F4960EB, TRAES3BF130100010CFD_g, Traes_1AS_F5B742322, Traes_5DL_A7B727074, Traes_2BL_2141AFC9E, Traes_5DL_5C26BBD7C, TRAES3BF044400100CFD_g, Traes_5BL_3EFCC6EB8, Traes_1AL_DBAED5AED, TRAES3BF016100020CFD_g, Traes_1BS_0FB6F2DA6, Traes_6AS_DB4DC4925, TRAES3BF012500110CFD_g, TRAES3BF039100010CFD_g, Traes_5DL_A9F1C97E3, Traes_6AL_E3BE3DE2B, Traes_4BS_41E3B9EF6, TRAES3BF041300060CFD_g, TRAES3BF280300010CFD_g,
Traes_7DL_D810BBA8B, Traes_3DS_08CEC0C15, Traes_6DS_27A873663, Traes_4DS_D4CDC5EC3, Traes_7DL_98846F89F1, Traes_1AS_2FACC2107, EPlTAEG00000002170, Traes_3DL_AC265D2C2, Traes_1DS_B810E9D11, Traes_1AS_12BBA24D1, Traes_4BS_CFA4CBA43, TRAES3BF024300290CFD_g, Traes_1DL_2B473C495, Traes_5BL_A161AC223, TRAES3BF075800110CFD_g, Traes_2AS_1723B9EE9, Traes_5AL_4521482F0, Traes_2BS_C48CB635C, Traes_2BL_CB000A5B7, Traes_3AS_DC97EDFCA, Traes_2BS_0167D6C3E, Traes_4BS_73877C61B, Traes_1DL_EFDDF3BAA, Traes_4AS_8D6311711, EPlTAEG00000003519,
Traes_1AS_0891158A71, Traes_2DS_10E998B46, Traes_7AS_7F2987981, Traes_1BL_DB8D5ECC9, Traes_5BL_E65AA1543, Traes_2AS_2C198FE96, Traes_1BS_CFF6DF7BB, Traes_2BL_7CCA9A0E1, Traes_2AL_CBE044E5F, Traes_5BL_617E63A47, Traes_7DL_C4AE4F522, TRAES3BF099900050CFD_g, TRAES3BF112800050CFD_g, TRAES3BF013000080CFD_g, Traes_7AL_1A2E3CC90, Traes_5DL_33647905D, Traes_4DL_153017FFA, Traes_7BS_07E6AD064, Traes_6DS_731D6507E, Traes_1DS_839415026, Traes_1BL_993EFEE42, Traes_4DS_0B056789B, Traes_2BL_A5B0D3E57, Traes_4BS_4D055488E, Traes_5DL_1530D705E,
Traes_7DS_9D77532EB1, Traes_2AL_F707FF2C3, TRAES3BF108200050CFD_g, Traes_4DL_6B4AABE69, Traes_2AL_FBB8C871C, Traes_4DL_D05A7012F, TRAES3BF036000060CFD_g, Traes_7BL_4955BA7E7, Traes_1AS_8B8D904D7, Traes_6DS_79F6F585D, Traes_4AL_CD13F08C8, Traes_1BS_D8AED68B0, Traes_5AL_1E87BC534, Traes_1BS_328CAAF04, Traes_6DL_B0BF4BE2C, Traes_6AS_13F1FB61C, Traes_6DS_C89CDEA0E, Traes_1DS_7F28E8525, Traes_1BL_A284F4B3C, Traes_5DL_C09248267, Traes_2DL_BF4319E7D, TRAES3BF056800020CFD_g, Traes_5DL_1E7F9D15A, Traes_6BS_487628194, Traes_5DL_D67E350F31,
TRAES3BF168600050CFD_g, Traes_6AL_BB7C252FB, Traes_5BS_5C3BA5328, Traes_2AL_A45CA1883, Traes_6AL_6DB42F289, Traes_4AL_76AF95CA9, EPlTAEG00000008897, Traes_3DS_DB6B05D3C, Traes_5BL_7D80800A8, Traes_2AL_8A7050D28, Traes_5DS_506F60D44, Traes_1DL_E9C4B1178, Traes_4BL_F1BECD544, EPlTAEG00000005335, Traes_4DL_4D6030E45, Traes_2AS_45F4F06FB, Traes_5BL_06DB85856, TRAES3BF080700070CFD_g, Traes_1AS_7ACD02337, Traes_2BL_4517FA500, Traes_5BL_F96604671, Traes_6DL_A16ADEA1E, TRAES3BF092600010CFD_g, Traes_2BS_F9F811144, Traes_6BL_F5889C649,
Traes_6DS_C4D93239C, Traes_6BS_1AE1C47BC, TRAES3BF028700090CFD_g, Traes_4BS_2966F5332, Traes_4BS_BB26E5EE1, Traes_1DL_59919FBAC, Traes_2AS_B40E689FD, Traes_5AL_E23B0E6C4, Traes_6AS_CE1E13DAF, Traes_1BL_279FB9942, Traes_6DL_7FFCFE6B2, Traes_1BL_C08B037F5, Traes_5BL_1CE9B2BCD, TRAES3BF087900020CFD_g, Traes_2BL_F8C3E2003, Traes_4BL_DE240D170, TRAES3BF041000150CFD_g, Traes_5BS_837C05E47, Traes_4AL_85A871356, Traes_1BS_124CD1527, Traes_1BS_4BA296C26, TRAES3BF057500010CFD_g, Traes_7DS_62CE25101, Traes_1AL_131B6251B, Traes_4DS_2E3691642,
Traes_2BL_DD89DB1A4, Traes_7BL_3DF01ED9A, Traes_2BL_C161B1324, Traes_1BL_45718B810, Traes_1DS_41690F527, TRAES3BF031100030CFD_g, Traes_2BL_3F498BBF2, Traes_7DL_A7F7C3C7E, Traes_4AL_CF6A76C93, Traes_5BL_7E70523B6, Traes_3DS_5D10EC11F, Traes_2AS_7FA697DCF, Traes_1AL_D81DA4663, TRAES3BF091200060CFD_g, TRAES3BF029400030CFD_g, TRAES3BF092500050CFD_g, Traes_5DS_AACA2EBA3, Traes_2BL_4351328BC, Traes_5DL_EE026513D, Traes_2BL_AA93EA511, Traes_7DS_61DF8EF3C, Traes_6DS_10AF3149F, Traes_5DS_846C78092, Traes_1AS_14200F658, Traes_3AL_A28FA4619,
Traes_1BS_A57D53868, Traes_7BL_7DC689032, Traes_7BS_49101E7F11, Traes_4BS_40BB74FDF, Traes_7DL_EF192A2A3, Traes_5BL_B098BF807, EPlTAEG00000007734, Traes_4AL_F8F57B293, Traes_5DL_905E4ADF5, TRAES3BF049300050CFD_g, Traes_4BL_A5D686575, TRAES3BF035500010CFD_g, Traes_2DL_9E4682269, Traes_6BL_27A6BDD76, Traes_7DL_D2F7ABECE, Traes_4AL_5C22163C4, Traes_7DL_1D415A4CF, TRAES3BF265800050CFD_g, Traes_2AL_824E7C615, Traes_1BL_1D17AED26, Traes_4DL_BECD0C990, Traes_4BL_CD4828EAF, Traes_2BL_295C2E682, EPlTAEG00000002419, Traes_2AL_83158430E
